Organism: Hordeum vulgare
Source: MapMan bin assignment (PLAZA 5.0)

Genes assigned to this bin (3):
- Horvu_MOREX_7H01G055500
- Horvu_MOREX_7H01G100700
- Horvu_MOREX_7H01G345500

MapMan bin: RNA processing > pre-mRNA splicing > spliceosome-associated non-snRNP factor activities > splicing factor (NSR)
Identifier: 16.2.6.6
Parent bin: RNA processing > pre-mRNA splicing > spliceosome-associated non-snRNP factor activities
